Multi-process regulation > TOR (Target Of Rapamycin) signalling
Beta vulgaris, MapMan bin assignment (PLAZA 5.0)

Identifier: 27.10
Parent bin: Multi-process regulation
Child terms with annotated genes: Multi-process regulation > TOR (Target Of Rapamycin) signalling > TORC complex (5); Multi-process regulation > TOR (Target Of Rapamycin) signalling > TOR kinase substrates (5); Multi-process regulation > TOR (Target Of Rapamycin) signalling > protein kinase (YAK1) (1)

Multi-process regulation > TOR (Target Of Rapamycin) signalling > TORC complex (5):
EL10Ac3g07012, EL10Ac3g07013, EL10Ac5g12235, EL10Ac7g17038, EL10Ac9g22169

Multi-process regulation > TOR (Target Of Rapamycin) signalling > TOR kinase substrates (5):
EL10Ac1g01636, EL10Ac2g02674, EL10Ac5g10872, EL10Ac7g17120, EL10Ac7g18050

Multi-process regulation > TOR (Target Of Rapamycin) signalling > protein kinase (YAK1) (1):
EL10Ac3g05039
